A KEGG organism pathway
Organism: Chryseobacterium cucumeris (Prokaryotes > Bacteria > Bacteroidota > Chryseobacterium)
Genes are placed on KEGG's reference pathway by orthology. The organism may not use every step.
Only part of this genome's gene assignments is listed here.

## Genes
- mnmA (JNG87_05005): tRNA-uridine 2-sulfurtransferase [K00566; EC 2.8.1.13]
- thiS (JNG87_17480): sulfur carrier protein [K03154]

The pathway described above: Sulfur relay system - Chryseobacterium cucumeris
KEGG pathway ccuc04122
Class: Genetic Information Processing > Folding, sorting and degradation
